Chromatin organisation > DNA methylation > ROS1-mediated DNA demethylation > ROS1-recruitment complex
Chenopodium quinoa, MapMan bin assignment (PLAZA 5.0)

Identifier: 12.5.3.2
Parent bin: Chromatin organisation > DNA methylation > ROS1-mediated DNA demethylation
Child terms with annotated genes: Chromatin organisation > DNA methylation > ROS1-mediated DNA demethylation > ROS1-recruitment complex > methylation reader component MBD7 (2); Chromatin organisation > DNA methylation > ROS1-mediated DNA demethylation > ROS1-recruitment complex > component IDM1 (2); Chromatin organisation > DNA methylation > ROS1-mediated DNA demethylation > ROS1-recruitment complex > component IDM2/IDM3 (2); Chromatin organisation > DNA methylation > ROS1-mediated DNA demethylation > ROS1-recruitment complex > transposon-derived factor HDP1 (2); Chromatin organisation > DNA methylation > ROS1-mediated DNA demethylation > ROS1-recruitment complex > transposon-derived factor HDP2 (3)

Chromatin organisation > DNA methylation > ROS1-mediated DNA demethylation > ROS1-recruitment complex > methylation reader component MBD7 (2):
LOC110684113, LOC110688476

Chromatin organisation > DNA methylation > ROS1-mediated DNA demethylation > ROS1-recruitment complex > component IDM1 (2):
AUR62036102, LOC110737755

Chromatin organisation > DNA methylation > ROS1-mediated DNA demethylation > ROS1-recruitment complex > component IDM2/IDM3 (2):
- AUR62005079
- AUR62000894

Chromatin organisation > DNA methylation > ROS1-mediated DNA demethylation > ROS1-recruitment complex > transposon-derived factor HDP1 (2):
AUR62015755, LOC110720976

Chromatin organisation > DNA methylation > ROS1-mediated DNA demethylation > ROS1-recruitment complex > transposon-derived factor HDP2 (3):
LOC110696275, LOC110698416, LOC110710370
